Glycolysis/gluconeogenesis in Kluyvera cryocrescens NBRC 102467
Subsystem of AGORA2 Kluyvera cryocrescens NBRC 102467, a genome-scale metabolic model of Kluyvera cryocrescens NBRC 102467, version 2.01. It holds 34 reactions and 46 genes.
Reactions are grouped by the subsystem they have in other AGORA2 strains.

reaction | equation | compartment | EC | gene rule | PMID
6PHBG: 6-phospho-beta-glucosidase | H2O + Salicin 6-phosphate -> 2-(Hydroxymethyl)phenol + D-Glucose 6-phosphate | cytoplasm | 3.2.1.86 | KCR01S_RS11825 or KCR01S_RS21265 or KCR01S_RS02625 or KCR01S_RS10770 or KCR01S_RS01560 or KCR01S_RS12120 | -
G6PI: alpha-D-Glucose 6-phosphate ketol-isomerase | D-Glucose 6-phosphate <-> beta-D-glucose 6-phosphate | cytoplasm | 5.3.1.9 | pgi | -
G6PI3: beta-D-Glucose 6-phosphate ketol-isomerase | beta-D-glucose 6-phosphate <-> D-Fructose 6-phosphate | cytoplasm | 5.3.1.9 | pgi | -
PFK: Phosphofructokinase | ATP + D-Fructose 6-phosphate -> ADP + D-Fructose 1,6-bisphosphate + H+ | cytoplasm | 2.7.1.11 | pfkB or pfkA | -
FBA: Fructose-Bisphosphate Aldolase | D-Fructose 1,6-bisphosphate <-> Dihydroxyacetone phosphate + Glyceraldehyde 3-phosphate | cytoplasm | 4.1.2.13 | fbaA or fbaB | -
TPI: Triose-Phosphate Isomerase | Dihydroxyacetone phosphate <-> Glyceraldehyde 3-phosphate | cytoplasm | 5.3.1.1 | tpiA | -
GAPD: Glyceraldehyde-3-Phosphate Dehydrogenase | Glyceraldehyde 3-phosphate + NAD+ + phosphate <-> 3-Phospho-D-glyceroyl phosphate + H+ + NADH | cytoplasm | 1.2.1.12, 1.2.1.59 | gapA or gap or gap | -
ACYP: Acylphosphatase | 3-Phospho-D-glyceroyl phosphate + H2O -> 3-Phospho-D-glycerate + H+ + phosphate | cytoplasm | 3.6.1.7 | yccX | -
PGK: Phosphoglycerate Kinase | 3-Phospho-D-glycerate + ATP <-> 3-Phospho-D-glyceroyl phosphate + ADP | cytoplasm | 2.7.2.3 | pgk | -
PGM: Phosphoglycerate Mutase | D-Glycerate 2-phosphate <-> 3-Phospho-D-glycerate | cytoplasm | 5.4.2.1, 5.4.2.11, 5.4.2.12 | KCR01S_RS03620 or gpmB or gpmA or gpmM | -
FBP: Fructose-Bisphosphatase | D-Fructose 1,6-bisphosphate + H2O -> D-Fructose 6-phosphate + phosphate | cytoplasm | 3.1.3.11 | glpX or fbp | -
PGI: Glucose-6-Phosphate Isomerase | D-Glucose 6-phosphate <-> D-Fructose 6-phosphate | cytoplasm | 5.3.1.9 | pgi | -
PGMT: Phosphoglucomutase | D-Glucose 1-phosphate <-> D-Glucose 6-phosphate | cytoplasm | 5.4.2.2, 5.4.2.5, 5.4.2.8 | pgm | -
6PHBG2: Salicin 6 phosphate glucohydrolase | H2O + Salicin 6-phosphate -> 2-(Hydroxymethyl)phenol + beta-D-glucose 6-phosphate | cytoplasm | 3.2.1.86 | KCR01S_RS17905 or KCR01S_RS10770 or KCR01S_RS02625 or KCR01S_RS12120 or KCR01S_RS01560 or KCR01S_RS11825 or KCR01S_RS21265 | -
AB6PGH: Arbutin 6-phosphate glucohydrolase | Arbutin 6-phosphate + H2O -> D-Glucose 6-phosphate + Hydroquinone | cytoplasm | 3.2.1.86 | KCR01S_RS02625 or KCR01S_RS10770 or KCR01S_RS12120 or KCR01S_RS01560 or KCR01S_RS11825 or KCR01S_RS21265 | -
AB6PGH2: Arbutin 6-phosphate glucohydrolase | Arbutin 6-phosphate + H2O -> beta-D-glucose 6-phosphate + Hydroquinone | cytoplasm | 3.2.1.86 | KCR01S_RS17905 or KCR01S_RS01560 or KCR01S_RS12120 or KCR01S_RS02625 or KCR01S_RS10770 or KCR01S_RS21265 or KCR01S_RS11825 | -
ALCD2x: alcohol dehydrogenase (ethanol) | Ethanol + NAD+ <-> Acetaldehyde + H+ + NADH | cytoplasm | 1.1.1.1, 1.1.1.71 | yiaY or adhP or ahr or adhE or KCR01S_RS03370 | -
ALDD2x: Aldehyde Dehydrogenase (Acetaldehyde, NAD) | Acetaldehyde + H2O + NAD+ -> Acetate + 2 H+ + NADH | cytoplasm | 1.2.1.3, 1.2.1.5 | KCR01S_RS13580 or KCR01S_RS16740 or exaC | -
ACS: Acetyl Coenzyme A Synthetase | Acetate + ATP + CoA -> Acetyl-CoA + AMP + Diphosphate | cytoplasm | 6.2.1.1 | acs | -
PDHbr: pyruvate dehydrogenase (dihydrolipoamide) reversible | S-Acetyldihydrolipoamide + CoA <-> Acetyl-CoA + dihydrolipoamide | cytoplasm | 2.3.1.12 | aceF | -
THMPPC: Thiamin diphosphate carboxylase | Acetaldehyde + Thiamine diphosphate <-> Hydroxy ethyl Thiamin diphosphate | cytoplasm | - | KCR01S_RS21370 | -
BGLA1: 6-phospho-beta-glucosidase | 6-Phospho-beta-D-glucosyl-(1,4)-D-glucose + H2O -> D-Glucose 6-phosphate + D-glucose | cytoplasm | 3.2.1.86 | KCR01S_RS10770 or KCR01S_RS02625 or KCR01S_RS12120 or KCR01S_RS01560 or KCR01S_RS11825 or KCR01S_RS21265 | -
GALM1r: aldose 1-epimerase (glucose), reversible | beta D-glucose <-> D-glucose | cytoplasm | 5.1.3.3 | galM | -
HEX1: Hexokinase (D-Glucose:ATP) | ATP + D-glucose -> ADP + D-Glucose 6-phosphate + H+ | cytoplasm | 2.7.1.1, 2.7.1.2 | glk | -
ENO: Enolase | D-Glycerate 2-phosphate <-> H2O + Phosphoenolpyruvate | cytoplasm | 4.2.1.11 | eno | -
PYK: Pyruvate Kinase | ADP + H+ + Phosphoenolpyruvate -> ATP + Pyruvate | cytoplasm | 2.7.1.40 | pykF or pyk | -
LDH_L: L-Lactate Dehydrogenase | L-lactate + NAD+ <-> H+ + NADH + Pyruvate | cytoplasm | 1.1.1.27 | KCR01S_RS18810 or lldD | -
PPS: phosphoenolpyruvate synthase | ATP + H2O + Pyruvate -> AMP + 2 H+ + Phosphoenolpyruvate + phosphate | cytoplasm | 2.7.9.2 | ppsA | -
FRUK: fructose-1-phosphate kinase | ATP + D-Fructose 1-phosphate -> ADP + D-Fructose 1,6-bisphosphate + H+ | cytoplasm | 2.7.1.56 | unknown gene and fruK | -
G1PPi: Glucose-1-phosphatase, irreversible | D-Glucose 1-phosphate + H2O -> D-glucose + phosphate | cytoplasm | - | agp | -
GLGC: glucose-1-phosphate adenylyltransferase | ATP + D-Glucose 1-phosphate + H+ -> ADP alpha-D-glucoside(2-) + Diphosphate | cytoplasm | 2.7.7.27 | glgC and unknown gene | -
HEXb: ATPD-glucose 6-phosphotransferase | ATP + beta D-glucose -> ADP + beta-D-glucose 6-phosphate + H+ | cytoplasm | 2.7.1.1 | glk | -
PFK_2: Phosphofructokinase | ATP + D-Tagatose 6-phosphate -> ADP + H+ + D-Tagatose 1,6-biphosphate | cytoplasm | 2.7.1.11 | (fruK and unknown gene) or pfkA | -
r0392: D-Glyceraldehyde:NAD+ Oxidoreductase Ec:1.2.1.3 | D-Glyceraldehyde + H2O + NAD+ <-> D-glycerate + 2 H+ + NADH | cytoplasm | 1.2.1.3 | exaC or KCR01S_RS16740 or KCR01S_RS13580 | -